# Fatty acid biosynthesis - Bradyrhizobium arachidis
KEGG pathway barh00061
Organism: Bradyrhizobium arachidis (Prokaryotes > Bacteria > Alphaproteobacteria > Bradyrhizobium)
Projected from a reference pathway through KEGG orthologs, so not all of it need apply to this organism.
Class: Metabolism > Lipid metabolism

## Fatty acid biosynthesis, elongation (module M00083, complete in this genome)
1) Acetyl-[acyl-carrier protein] + Malonyl-[acyl-carrier protein] => Acetoacetyl-[acp]. Acetyl-[acyl-carrier protein] + Malonyl-[acyl-carrier protein] <=> Acetoacetyl-[acp] + CO2 + Acyl-carrier protein (R04355, EC 2.3.1.179, 2.3.1.41). Catalysed by 3-oxoacyl-[acyl-carrier-protein] synthase I: WN72_00305; 3-oxoacyl-[acyl-carrier-protein] synthase II: fabF (WN72_12865), WN72_20465, WN72_20470, fabF (WN72_22065).
2) Acetoacetyl-[acp] <=> (3R)-3-Hydroxybutanoyl-[acyl-carrier protein]. (3R)-3-Hydroxybutanoyl-[acyl-carrier protein] + NADP+ <=> Acetoacetyl-[acp] + NADPH + H+ (R04533, EC 1.1.1.100). Catalysed by 3-oxoacyl-[acyl-carrier protein] reductase: WN72_04250, WN72_06570, WN72_06575, WN72_09115, WN72_15090, WN72_16590, WN72_21710, fabG (WN72_22055), WN72_35190, WN72_35410, WN72_38185, WN72_40015, WN72_43690, WN72_44845, WN72_46120.
3) (3R)-3-Hydroxybutanoyl-[acyl-carrier protein] <=> But-2-enoyl-[acyl-carrier protein]. (3R)-3-Hydroxybutanoyl-[acyl-carrier protein] <=> But-2-enoyl-[acyl-carrier protein] + H2O (R04428, EC 4.2.1.59). Catalysed by 3-hydroxyacyl-[acyl-carrier protein] dehydratase / trans-2-decenoyl-[acyl-carrier protein] isomerase: WN72_00310, WN72_23850; 3-hydroxyacyl-[acyl-carrier-protein] dehydratase: WN72_20475, fabZ (WN72_27185).
4) But-2-enoyl-[acyl-carrier protein] <=> Butyryl-[acp]. Butyryl-[acp] + NAD+ <=> But-2-enoyl-[acyl-carrier protein] + NADH + H+ (R04429, EC 1.3.1.9). Catalysed by enoyl-[acyl-carrier protein] reductase I: WN72_00300, WN72_13725, WN72_18320. Alternatively: Butyryl-[acp] + NADP+ <=> But-2-enoyl-[acyl-carrier protein] + NADPH + H+ (R04430, EC 1.3.1.10). Catalysed by enoyl-[acyl-carrier protein] reductase I: WN72_00300, WN72_13725, WN72_18320.
5) Butyryl-[acp] + Malonyl-[acyl-carrier protein] => 3-Oxohexanoyl-[acp]. Butyryl-[acp] + Malonyl-[acyl-carrier protein] <=> 3-Oxohexanoyl-[acp] + CO2 + Acyl-carrier protein (R04952, EC 2.3.1.179, 2.3.1.41). Catalysed by 3-oxoacyl-[acyl-carrier-protein] synthase I: WN72_00305; 3-oxoacyl-[acyl-carrier-protein] synthase II: fabF, WN72_20465, WN72_20470.
6) 3-Oxohexanoyl-[acp] <=> (3R)-3-Hydroxyhexanoyl-[acyl-carrier protein]. (3R)-3-Hydroxyhexanoyl-[acyl-carrier protein] + NADP+ <=> 3-Oxohexanoyl-[acp] + NADPH + H+ (R04953, EC 1.1.1.100). Catalysed by 3-oxoacyl-[acyl-carrier protein] reductase: WN72_04250, WN72_06570, WN72_06575, WN72_09115, WN72_15090, WN72_16590, WN72_21710, fabG, WN72_35190, WN72_35410, WN72_38185, WN72_40015, WN72_43690, WN72_44845, WN72_46120.
7) (3R)-3-Hydroxyhexanoyl-[acyl-carrier protein] <=> trans-Hex-2-enoyl-[acp]. (3R)-3-Hydroxyhexanoyl-[acyl-carrier protein] <=> trans-Hex-2-enoyl-[acp] + H2O (R04954, EC 4.2.1.59). Catalysed by 3-hydroxyacyl-[acyl-carrier protein] dehydratase / trans-2-decenoyl-[acyl-carrier protein] isomerase: WN72_00310, WN72_23850; 3-hydroxyacyl-[acyl-carrier-protein] dehydratase: WN72_20475, fabZ.
8) trans-Hex-2-enoyl-[acp] <=> Hexanoyl-[acp]. Hexanoyl-[acp] + NAD+ <=> trans-Hex-2-enoyl-[acp] + NADH + H+ (R04955, EC 1.3.1.9). Catalysed by enoyl-[acyl-carrier protein] reductase I: WN72_00300, WN72_13725, WN72_18320. Alternatively: Hexanoyl-[acp] + NADP+ <=> trans-Hex-2-enoyl-[acp] + NADPH + H+ (R04956, EC 1.3.1.10). Catalysed by enoyl-[acyl-carrier protein] reductase I: WN72_00300, WN72_13725, WN72_18320.
9) Hexanoyl-[acp] + Malonyl-[acyl-carrier protein] => 3-Oxooctanoyl-[acp]. Hexanoyl-[acp] + Malonyl-[acyl-carrier protein] <=> 3-Oxooctanoyl-[acp] + CO2 + Acyl-carrier protein (R04957, EC 2.3.1.179, 2.3.1.41). Catalysed by 3-oxoacyl-[acyl-carrier-protein] synthase I: WN72_00305; 3-oxoacyl-[acyl-carrier-protein] synthase II: fabF, WN72_20465, WN72_20470.
10) 3-Oxooctanoyl-[acp] <=> (3R)-3-Hydroxyoctanoyl-[acyl-carrier protein]. (3R)-3-Hydroxyoctanoyl-[acyl-carrier protein] + NADP+ <=> 3-Oxooctanoyl-[acp] + NADPH + H+ (R04536, EC 1.1.1.100). Catalysed by 3-oxoacyl-[acyl-carrier protein] reductase: WN72_04250, WN72_06570, WN72_06575, WN72_09115, WN72_15090, WN72_16590, WN72_21710, fabG, WN72_35190, WN72_35410, WN72_38185, WN72_40015, WN72_43690, WN72_44845, WN72_46120.
11) (3R)-3-Hydroxyoctanoyl-[acyl-carrier protein] <=> trans-Oct-2-enoyl-[acp]. (3R)-3-Hydroxyoctanoyl-[acyl-carrier protein] <=> trans-Oct-2-enoyl-[acp] + H2O (R04537, EC 4.2.1.59). Catalysed by 3-hydroxyacyl-[acyl-carrier protein] dehydratase / trans-2-decenoyl-[acyl-carrier protein] isomerase: WN72_00310, WN72_23850; 3-hydroxyacyl-[acyl-carrier-protein] dehydratase: WN72_20475, fabZ.
12) trans-Oct-2-enoyl-[acp] <=> Octanoyl-[acp]. Octanoyl-[acp] + NAD+ <=> trans-Oct-2-enoyl-[acp] + NADH + H+ (R04958, EC 1.3.1.9). Catalysed by enoyl-[acyl-carrier protein] reductase I: WN72_00300, WN72_13725, WN72_18320. Alternatively: Octanoyl-[acp] + NADP+ <=> trans-Oct-2-enoyl-[acp] + NADPH + H+ (R04959, EC 1.3.1.10). Catalysed by enoyl-[acyl-carrier protein] reductase I: WN72_00300, WN72_13725, WN72_18320.
13) Octanoyl-[acp] + Malonyl-[acyl-carrier protein] => 3-Oxodecanoyl-[acp]. Octanoyl-[acp] + Malonyl-[acyl-carrier protein] <=> 3-Oxodecanoyl-[acp] + CO2 + Acyl-carrier protein (R04960, EC 2.3.1.179, 2.3.1.41). Catalysed by 3-oxoacyl-[acyl-carrier-protein] synthase I: WN72_00305; 3-oxoacyl-[acyl-carrier-protein] synthase II: fabF, WN72_20465, WN72_20470.
14) 3-Oxodecanoyl-[acp] <=> (3R)-3-Hydroxydecanoyl-[acyl-carrier protein]. (3R)-3-Hydroxydecanoyl-[acyl-carrier protein] + NADP+ <=> 3-Oxodecanoyl-[acp] + NADPH (R04534, EC 1.1.1.100). Catalysed by 3-oxoacyl-[acyl-carrier protein] reductase: WN72_04250, WN72_06570, WN72_06575, WN72_09115, WN72_15090, WN72_16590, WN72_21710, fabG, WN72_35190, WN72_35410, WN72_38185, WN72_40015, WN72_43690, WN72_44845, WN72_46120.
15) (3R)-3-Hydroxydecanoyl-[acyl-carrier protein] <=> trans-Dec-2-enoyl-[acp]. (3R)-3-Hydroxydecanoyl-[acyl-carrier protein] <=> trans-Dec-2-enoyl-[acp] + H2O (R04535, EC 4.2.1.59). Catalysed by 3-hydroxyacyl-[acyl-carrier protein] dehydratase / trans-2-decenoyl-[acyl-carrier protein] isomerase: WN72_00310, WN72_23850; 3-hydroxyacyl-[acyl-carrier-protein] dehydratase: WN72_20475, fabZ.
16) trans-Dec-2-enoyl-[acp] <=> Decanoyl-[acp]. Decanoyl-[acp] + NAD+ <=> trans-Dec-2-enoyl-[acp] + NADH + H+ (R04961, EC 1.3.1.9). Catalysed by enoyl-[acyl-carrier protein] reductase I: WN72_00300, WN72_13725, WN72_18320. Alternatively: Decanoyl-[acp] + NADP+ <=> trans-Dec-2-enoyl-[acp] + NADPH + H+ (R04962, EC 1.3.1.10). Catalysed by enoyl-[acyl-carrier protein] reductase I: WN72_00300, WN72_13725, WN72_18320.
17) Decanoyl-[acp] + Malonyl-[acyl-carrier protein] => 3-Oxododecanoyl-[acp]. Decanoyl-[acp] + Malonyl-[acyl-carrier protein] <=> 3-Oxododecanoyl-[acp] + CO2 + Acyl-carrier protein (R04963, EC 2.3.1.179, 2.3.1.41). Catalysed by 3-oxoacyl-[acyl-carrier-protein] synthase I: WN72_00305; 3-oxoacyl-[acyl-carrier-protein] synthase II: fabF, WN72_20465, WN72_20470.
18) 3-Oxododecanoyl-[acp] <=> (3R)-3-Hydroxydodecanoyl-[acyl-carrier protein]. (3R)-3-Hydroxydodecanoyl-[acyl-carrier protein] + NADP+ <=> 3-Oxododecanoyl-[acp] + NADPH + H+ (R04964, EC 1.1.1.100). Catalysed by 3-oxoacyl-[acyl-carrier protein] reductase: WN72_04250, WN72_06570, WN72_06575, WN72_09115, WN72_15090, WN72_16590, WN72_21710, fabG, WN72_35190, WN72_35410, WN72_38185, WN72_40015, WN72_43690, WN72_44845, WN72_46120.
19) (3R)-3-Hydroxydodecanoyl-[acyl-carrier protein] <=> trans-Dodec-2-enoyl-[acp]. (3R)-3-Hydroxydodecanoyl-[acyl-carrier protein] <=> trans-Dodec-2-enoyl-[acp] + H2O (R04965, EC 4.2.1.59). Catalysed by 3-hydroxyacyl-[acyl-carrier protein] dehydratase / trans-2-decenoyl-[acyl-carrier protein] isomerase: WN72_00310, WN72_23850; 3-hydroxyacyl-[acyl-carrier-protein] dehydratase: WN72_20475, fabZ.
20) trans-Dodec-2-enoyl-[acp] <=> Dodecanoyl-[acyl-carrier protein]. Dodecanoyl-[acyl-carrier protein] + NAD+ <=> trans-Dodec-2-enoyl-[acp] + NADH + H+ (R04724, EC 1.3.1.9). Catalysed by enoyl-[acyl-carrier protein] reductase I: WN72_00300, WN72_13725, WN72_18320. Alternatively: Dodecanoyl-[acyl-carrier protein] + NADP+ <=> trans-Dodec-2-enoyl-[acp] + NADPH + H+ (R04725, EC 1.3.1.10). Catalysed by enoyl-[acyl-carrier protein] reductase I: WN72_00300, WN72_13725, WN72_18320.
21) Dodecanoyl-[acyl-carrier protein] + Malonyl-[acyl-carrier protein] => 3-Oxotetradecanoyl-[acp]. Dodecanoyl-[acyl-carrier protein] + Malonyl-[acyl-carrier protein] <=> 3-Oxotetradecanoyl-[acp] + CO2 + Acyl-carrier protein (R04726, EC 2.3.1.179, 2.3.1.41). Catalysed by 3-oxoacyl-[acyl-carrier-protein] synthase I: WN72_00305; 3-oxoacyl-[acyl-carrier-protein] synthase II: fabF, WN72_20465, WN72_20470.
22) 3-Oxotetradecanoyl-[acp] <=> (3R)-3-Hydroxytetradecanoyl-[acyl-carrier protein]. (3R)-3-Hydroxytetradecanoyl-[acyl-carrier protein] + NADP+ <=> 3-Oxotetradecanoyl-[acp] + NADPH + H+ (R04566, EC 1.1.1.100). Catalysed by 3-oxoacyl-[acyl-carrier protein] reductase: WN72_04250, WN72_06570, WN72_06575, WN72_09115, WN72_15090, WN72_16590, WN72_21710, fabG, WN72_35190, WN72_35410, WN72_38185, WN72_40015, WN72_43690, WN72_44845, WN72_46120.
23) (3R)-3-Hydroxytetradecanoyl-[acyl-carrier protein] <=> trans-Tetradec-2-enoyl-[acp]. (3R)-3-Hydroxytetradecanoyl-[acyl-carrier protein] <=> trans-Tetradec-2-enoyl-[acp] + H2O (R04568, EC 4.2.1.59). Catalysed by 3-hydroxyacyl-[acyl-carrier protein] dehydratase / trans-2-decenoyl-[acyl-carrier protein] isomerase: WN72_00310, WN72_23850; 3-hydroxyacyl-[acyl-carrier-protein] dehydratase: WN72_20475, fabZ.
24) trans-Tetradec-2-enoyl-[acp] <=> Tetradecanoyl-[acp]. Tetradecanoyl-[acp] + NAD+ <=> trans-Tetradec-2-enoyl-[acp] + NADH + H+ (R04966, EC 1.3.1.9). Catalysed by enoyl-[acyl-carrier protein] reductase I: WN72_00300, WN72_13725, WN72_18320. Alternatively: Tetradecanoyl-[acp] + NADP+ <=> trans-Tetradec-2-enoyl-[acp] + NADPH + H+ (R04967, EC 1.3.1.10). Catalysed by enoyl-[acyl-carrier protein] reductase I: WN72_00300, WN72_13725, WN72_18320.
25) Tetradecanoyl-[acp] + Malonyl-[acyl-carrier protein] => 3-Oxohexadecanoyl-[acp]. Tetradecanoyl-[acp] + Malonyl-[acyl-carrier protein] <=> 3-Oxohexadecanoyl-[acp] + CO2 + Acyl-carrier protein (R04968, EC 2.3.1.179, 2.3.1.41). Catalysed by 3-oxoacyl-[acyl-carrier-protein] synthase I: WN72_00305; 3-oxoacyl-[acyl-carrier-protein] synthase II: fabF, WN72_20465, WN72_20470.
26) 3-Oxohexadecanoyl-[acp] <=> (3R)-3-Hydroxypalmitoyl-[acyl-carrier protein]. (3R)-3-Hydroxypalmitoyl-[acyl-carrier protein] + NADP+ <=> 3-Oxohexadecanoyl-[acp] + NADPH + H+ (R04543, EC 1.1.1.100). Catalysed by 3-oxoacyl-[acyl-carrier protein] reductase: WN72_04250, WN72_06570, WN72_06575, WN72_09115, WN72_15090, WN72_16590, WN72_21710, fabG, WN72_35190, WN72_35410, WN72_38185, WN72_40015, WN72_43690, WN72_44845, WN72_46120.
27) (3R)-3-Hydroxypalmitoyl-[acyl-carrier protein] <=> trans-Hexadec-2-enoyl-[acp]. (3R)-3-Hydroxypalmitoyl-[acyl-carrier protein] <=> trans-Hexadec-2-enoyl-[acp] + H2O (R04544, EC 4.2.1.59). Catalysed by 3-hydroxyacyl-[acyl-carrier protein] dehydratase / trans-2-decenoyl-[acyl-carrier protein] isomerase: WN72_00310, WN72_23850; 3-hydroxyacyl-[acyl-carrier-protein] dehydratase: WN72_20475, fabZ.
28) trans-Hexadec-2-enoyl-[acp] <=> Hexadecanoyl-[acp]. Hexadecanoyl-[acp] + NAD+ <=> trans-Hexadec-2-enoyl-[acp] + NADH + H+ (R04969, EC 1.3.1.9). Catalysed by enoyl-[acyl-carrier protein] reductase I: WN72_00300, WN72_13725, WN72_18320. Alternatively: Hexadecanoyl-[acp] + NADP+ <=> trans-Hexadec-2-enoyl-[acp] + NADPH + H+ (R04970, EC 1.3.1.10). Catalysed by enoyl-[acyl-carrier protein] reductase I: WN72_00300, WN72_13725, WN72_18320.

## Fatty acid biosynthesis, initiation (module M00082, complete in this genome)
1) Acetyl-CoA <=> Malonyl-CoA. ATP + Acetyl-CoA + HCO3- <=> ADP + Orthophosphate + Malonyl-CoA (R00742, EC 6.4.1.2). Catalysed by acetyl-CoA carboxylase, biotin carboxylase subunit: accC (WN72_23610); acetyl-CoA carboxylase carboxyl transferase subunit alpha: WN72_03050; acetyl-CoA carboxylase carboxyl transferase subunit beta: WN72_00445; acetyl-CoA carboxylase biotin carboxyl carrier protein: WN72_23615.
2) Malonyl-CoA => Malonyl-[acyl-carrier protein]. Malonyl-CoA + Acyl-carrier protein <=> CoA + Malonyl-[acyl-carrier protein] (R01626, EC 2.3.1.39). Catalysed by [acyl-carrier-protein] S-malonyltransferase: WN72_18780, fabD (WN72_22050).
3) From the substrate of step 1: Acetyl-CoA => Acetyl-[acyl-carrier protein]. Reaction R01624. No gene is listed for this step.
4) Acetyl-[acyl-carrier protein] + Malonyl-[acyl-carrier protein] => Acetoacetyl-[acp]. Reaction R04355 (WN72_00305, fabF, WN72_20465, WN72_20470), as in step 1 of module M00083.
* Alternative to steps 3-4: Acetyl-CoA + Malonyl-[acyl-carrier protein] => Acetoacetyl-[acp]. Acetyl-CoA + Malonyl-[acyl-carrier protein] <=> Acetoacetyl-[acp] + CoA + CO2 (R10707, EC 2.3.1.180). Catalysed by 3-oxoacyl-[acyl-carrier-protein] synthase III: WN72_27970.

## Further reactions
* Hexadecanoic acid => Palmitoyl-CoA. ATP + Hexadecanoic acid + CoA <=> AMP + Palmitoyl-CoA + Diphosphate (R01280, EC 6.2.1.3). Catalysed by long-chain-fatty-acid---CoA ligase: WN72_04650, pimA (WN72_06090), WN72_16165, WN72_33105, WN72_35565, WN72_44380, WN72_45085, WN72_46630.
* Acyl-[acyl-carrier protein] + Malonyl-[acyl-carrier protein] => 3-Oxoacyl-[acyl-carrier protein]. Acyl-[acyl-carrier protein] + Malonyl-[acyl-carrier protein] <=> 3-Oxoacyl-[acyl-carrier protein] + CO2 + Acyl-carrier protein (R02768, EC 2.3.1.179, 2.3.1.41). Catalysed by 3-oxoacyl-[acyl-carrier-protein] synthase I: WN72_00305; 3-oxoacyl-[acyl-carrier-protein] synthase II: fabF, WN72_20465, WN72_20470.
* 3-Oxoacyl-[acyl-carrier protein] <=> (3R)-3-Hydroxyacyl-[acyl-carrier protein]. (3R)-3-Hydroxyacyl-[acyl-carrier protein] + NADP+ <=> 3-Oxoacyl-[acyl-carrier protein] + NADPH + H+ (R02767, EC 1.1.1.100). Catalysed by 3-oxoacyl-[acyl-carrier protein] reductase: WN72_04250, WN72_06570, WN72_06575, WN72_09115, WN72_15090, WN72_16590, WN72_21710, fabG, WN72_35190, WN72_35410, WN72_38185, WN72_40015, WN72_43690, WN72_44845, WN72_46120.
* (3R)-3-Hydroxyacyl-[acyl-carrier protein] <=> trans-2,3-Dehydroacyl-[acyl-carrier protein]. (3R)-3-Hydroxyacyl-[acyl-carrier protein] <=> trans-2,3-Dehydroacyl-[acyl-carrier protein] + H2O (R10208, EC 4.2.1.59). Catalysed by 3-hydroxyacyl-[acyl-carrier protein] dehydratase / trans-2-decenoyl-[acyl-carrier protein] isomerase: WN72_00310, WN72_23850; 3-hydroxyacyl-[acyl-carrier-protein] dehydratase: WN72_20475, fabZ.
* trans-2,3-Dehydroacyl-[acyl-carrier protein] <=> Acyl-[acyl-carrier protein]. Acyl-[acyl-carrier protein] + NAD+ <=> trans-2,3-Dehydroacyl-[acyl-carrier protein] + NADH + H+ (R01403, EC 1.3.1.9). Catalysed by enoyl-[acyl-carrier protein] reductase I: WN72_00300, WN72_13725, WN72_18320.
* trans-2,3-Dehydroacyl-[acyl-carrier protein] <=> Acyl-[acyl-carrier protein]. Acyl-[acyl-carrier protein] + NADP+ <=> trans-2,3-Dehydroacyl-[acyl-carrier protein] + NADPH + H+ (R01404, EC 1.3.1.10). Catalysed by enoyl-[acyl-carrier protein] reductase I: WN72_00300, WN72_13725, WN72_18320.
* Hexadecanoyl-[acp] + Malonyl-[acyl-carrier protein] => 3-Oxostearoyl-[acp]. Hexadecanoyl-[acp] + Malonyl-[acyl-carrier protein] <=> 3-Oxostearoyl-[acp] + Acyl-carrier protein + CO2 (R07762, EC 2.3.1.179, 2.3.1.41). Catalysed by 3-oxoacyl-[acyl-carrier-protein] synthase I: WN72_00305; 3-oxoacyl-[acyl-carrier-protein] synthase II: fabF, WN72_20465, WN72_20470.
* 3-Oxostearoyl-[acp] <=> (3R)-3-Hydroxyoctadecanoyl-[acyl-carrier protein]. 3-Oxostearoyl-[acp] + NADPH + H+ <=> (3R)-3-Hydroxyoctadecanoyl-[acyl-carrier protein] + NADP+ (R07763, EC 1.1.1.100). Catalysed by 3-oxoacyl-[acyl-carrier protein] reductase: WN72_04250, WN72_06570, WN72_06575, WN72_09115, WN72_15090, WN72_16590, WN72_21710, fabG, WN72_35190, WN72_35410, WN72_38185, WN72_40015, WN72_43690, WN72_44845, WN72_46120.
* (3R)-3-Hydroxyoctadecanoyl-[acyl-carrier protein] <=> (2E)-Octadecenoyl-[acp]. (3R)-3-Hydroxyoctadecanoyl-[acyl-carrier protein] <=> (2E)-Octadecenoyl-[acp] + H2O (R07764, EC 2.3.1.-, 4.2.1.-). Catalysed by 3-hydroxyacyl-[acyl-carrier-protein] dehydratase: WN72_20475, fabZ.
* (2E)-Octadecenoyl-[acp] <=> Octadecanoyl-[acyl-carrier protein]. (2E)-Octadecenoyl-[acp] + NADH + H+ <=> Octadecanoyl-[acyl-carrier protein] + NAD+ (R07765, EC 1.3.1.9). Catalysed by enoyl-[acyl-carrier protein] reductase I: WN72_00300, WN72_13725, WN72_18320.
* trans-Dec-2-enoyl-[acp] <=> cis-Dec-3-enoyl-[acp] (R07639, EC 5.3.3.14). Catalysed by 3-hydroxyacyl-[acyl-carrier protein] dehydratase / trans-2-decenoyl-[acyl-carrier protein] isomerase: WN72_00310, WN72_23850.
* Long-chain fatty acid => Long-chain acyl-CoA. ATP + Long-chain fatty acid + CoA <=> AMP + Diphosphate + Long-chain acyl-CoA (R00390, EC 6.2.1.3). Catalysed by long-chain-fatty-acid---CoA ligase: WN72_04650, pimA, WN72_16165, WN72_33105, WN72_35565, WN72_44380, WN72_45085, WN72_46630.

## Modules complete in this genome
* beta-Oxidation, acyl-CoA synthesis (M00086)
* Fatty acid biosynthesis, initiation (M00082)
* Fatty acid biosynthesis, elongation (M00083)
